FAD biosynthesis in Mus caroli

Class: Cofactor biosynthesis. Proteins placed by automatic annotation (unreviewed entries).

Sub-pathway: FAD from FMN
Step 1 of 1: FAD synthase (EC 2.7.7.2). Genes: Flad1 (A0A6P5P8B7)
  FMN + ATP + H(+) = FAD + diphosphate [RHEA:17237]
